Organism: Streptomyces turgidiscabies Car8. Proteins placed by automatic annotation (unreviewed entries).

Member: UDP-N-acetylglucosamine diphosphorylase (EC 2.7.7.23); glucosamine-1-phosphate N-acetyltransferase (EC 2.3.1.157). Genes: glmU (STRTUCAR8_06620, L7EUU2)
  N-acetyl-alpha-D-glucosamine 1-phosphate + UTP + H(+) = UDP-N-acetyl-alpha-D-glucosamine + diphosphate [RHEA:13509]
  alpha-D-glucosamine 1-phosphate + acetyl-CoA = N-acetyl-alpha-D-glucosamine 1-phosphate + CoA + H(+) [RHEA:13725]

Pathway: LPS lipid A biosynthesis (bacterial outer membrane biogenesis) in Streptomyces turgidiscabies Car8.
